A KEGG organism pathway
Organism: Pirellula staleyi (Prokaryotes > Bacteria > Planctomycetota > Pirellula)
The steps and any description are KEGG's general ones. This genome's genes are matched to them by orthology.

## Genes
  Psta_4553: 5-formyltetrahydrofolate cyclo-ligase [K01934; EC 6.3.3.2]
  Psta_1313: Dihydrofolate reductase [K00287; EC 1.5.1.3]
  Psta_0093: Glycine hydroxymethyltransferase [K00600; EC 2.1.2.1]
  Psta_1312: thymidylate synthase [K00560; EC 2.1.1.45]
  Psta_1519: methionine synthase [K00548; EC 2.1.1.13]

Name of this pathway: Folate transport and metabolism - Pirellula staleyi
KEGG pathway psl04981
Class: Organismal Systems > Digestive system
